# Trueperella pyogenes 06KM1385

Carbohydrate-active enzymes of this genome, by CAZy family (locus or protein name [GenBank protein]).
Taxonomy ID: 1661
Lineage: cellular organisms; Bacteria; Bacillati; Actinomycetota; Actinomycetes; Actinomycetales; Actinomycetaceae; Trueperella
Glycoside Hydrolases (GH) in 39 proteins; GlycosylTransferases (GT) in 28 proteins; Carbohydrate Esterases (CE) in 2 proteins; Carbohydrate-Binding Modules (CBM) in 11 proteins

GH2 (5): QEV59_09435 [WZJ24285.1]; QEV59_09745 [WZJ24340.1]; QEV59_09840 [WZJ24358.1]; QEV59_09790 [WZJ24348.1]; QEV59_08120 (UidA) [WZJ24059.1]
GH3 (1): QEV59_08110 [WZJ24057.1]
GH4 (1): QEV59_00375 [WZJ24566.1]
GH13 (9): QEV59_08725 [WZJ24158.1]; QEV59_06915 (TreY) [WZJ23840.1]; QEV59_03345 [WZJ25116.1]; QEV59_03090 [WZJ25066.1]; QEV59_08775 [WZJ24166.1]; QEV59_03110 [WZJ25070.1]; QEV59_08730 (TreS) [WZJ24159.1]; QEV59_09570 [WZJ24309.1]; QEV59_00200 [WZJ24537.1]
GH16 (1): QEV59_00475 [WZJ24584.1]
GH16+CBM35 (1): QEV59_01815 [WZJ24836.1]
GH20+CBM32 (1): QEV59_09750 [WZJ24341.1]
GH29 (1): QEV59_01500 [WZJ24776.1]
GH31 (2): QEV59_03340 (fragment) [WZJ25115.1]; QEV59_01870 [WZJ24847.1]
GH33 (1): QEV59_04645 [WZJ25352.1]
GH33+GH123+CBM32 (1): QEV59_01695 [WZJ24812.1]
GH36 (2): QEV59_00495 [WZJ24588.1]; QEV59_01810 [WZJ24835.1]
GH63 (1): QEV59_09815 [WZJ24353.1]
GH77 (1): QEV59_08220 (MalQ) [WZJ24074.1]
GH112 (1): QEV59_01445 (GnpA) [WZJ24766.1]
GH123 (1): QEV59_02185 [WZJ24901.1]
GH136 (1): QEV59_03465 [WZJ25140.1]
GT2 (11): QEV59_03520 [WZJ25148.1]; QEV59_00325 [WZJ24559.1]; QEV59_08285 [WZJ24084.1]; QEV59_03630 [WZJ25168.1]; QEV59_03525 [WZJ25149.1]; QEV59_06535 [WZJ23776.1]; QEV59_08275 [WZJ24082.1]; QEV59_08300 [WZJ24087.1]; QEV59_03540 [WZJ25151.1]; QEV59_08315 [WZJ24090.1]; QEV59_03680 [WZJ25176.1]
GT4 (8): QEV59_06845 [WZJ23833.1]; QEV59_03595 [WZJ25161.1]; QEV59_03640 [WZJ25170.1]; QEV59_05185 [WZJ25446.1]; QEV59_06140 (GlgA) [WZJ23707.1]; QEV59_08330 [WZJ24093.1]; QEV59_03570 [WZJ25156.1]; QEV59_03580 [WZJ25158.1]
GT35 (1): QEV59_08695 [WZJ24152.1]
GT39 (1): QEV59_02735 [WZJ25002.1]
GT51 (2): QEV59_00185 [WZJ24535.1]; QEV59_00995 [WZJ24678.1]
GT119 (3): QEV59_00800 (fragment) [WZJ24645.1]; QEV59_00795 (fragment) [WZJ24644.1]; QEV59_07515 [WZJ23945.1]
GTnc (2): QEV59_03625 (fragment) [WZJ25167.1]; QEV59_03565 [WZJ25155.1]
CE9 (1): QEV59_09010 [WZJ24208.1]
CE14 (1): QEV59_02975 (McA) [WZJ25044.1]
CBM32+GH101+CBM32 (1): QEV59_08645 [WZJ24143.1]
CBM32+GH20+CBM32 (1): QEV59_08640 [WZJ24142.1]
CBM48+GH13 (4): QEV59_08740 (GlgB) [WZJ24161.1]; QEV59_06910 (GlgX) [WZJ23839.1]; QEV59_08685 (GlgX) [WZJ24150.1]; QEV59_06920 (TreZ) [WZJ23841.1]
CBM50 (1): QEV59_09130 [WZJ24231.1]
CBM50+CBM50+CBM50+GH23 (1): QEV59_07060 [WZJ23866.1]